A KEGG organism pathway
Organism: Rhinichthys klamathensis goyatoka (western speckled dace) (Eukaryotes > Animals > Fishes > Cypriniformes)
Genes are placed on KEGG's reference pathway by orthology. The organism may not use every step.

Reaction sequence 1 (genes listed for only part of it)
(1) D-Glucose 1-phosphate => UDP-glucose. UTP + D-Glucose 1-phosphate <=> Diphosphate + UDP-glucose (R00289, EC 2.7.7.9). Catalysed by UTP--glucose-1-phosphate uridylyltransferase: ugp2a (130087324), ugp2b (130097461).
(2) UDP-glucose => UDP-glucuronate. UDP-glucose + H2O + 2 NAD+ <=> UDP-glucuronate + 2 NADH + 2 H+ (R00286, EC 1.1.1.22). Catalysed by UDPglucose 6-dehydrogenase: ugdh (130099382).
(3) UDP-glucuronate <=> beta-D-Glucuronoside. UDP-glucuronate + ROH <=> UDP + beta-D-Glucuronoside (R01383, EC 2.4.1.17). Catalysed by glucuronosyltransferase: 130069104, ugt5g1 (130070392), 130076541, 130082834, ugt1b1 (130083608), 130088159, 130088161, 130104456, ugt5a1 (130104458), 130104460.
(4) beta-D-Glucuronoside => D-Glucuronate. H2O + beta-D-Glucuronoside <=> D-Glucuronate + Alcohol (R01478, EC 3.2.1.31). Catalysed by beta-glucuronidase: gusb (130077410); klotho: kl (130105538).
(5) D-Glucuronate <=> L-Gulonate. L-Gulonate + NADP+ <=> D-Glucuronate + NADPH + H+ (R01481, EC 1.1.1.2). Catalysed by alcohol dehydrogenase (NADP+): akr1a1b (130091502), akr1a1a (130103698).
(6) L-Gulonate <=> L-Gulono-1,4-lactone. L-Gulono-1,4-lactone + H2O <=> L-Gulonate (R02933, EC 3.1.1.17). Catalysed by gluconolactonase: rgn (130101233).
(7) L-Gulono-1,4-lactone => Ascorbate. Reaction R03184 then R00647 or R10053. No gene is listed for this step.

Reaction sequence 2 (genes listed for only part of it)
(1) myo-Inositol => D-Glucuronate. myo-Inositol + Oxygen <=> D-Glucuronate + H2O (R01184, EC 1.13.99.1). Catalysed by inositol oxygenase: miox (130071266).
(2) D-Glucuronate <=> D-Glucuronate 1-phosphate. ATP + D-Glucuronate <=> ADP + D-Glucuronate 1-phosphate (R01476, EC 2.7.1.43). Catalysed by glucuronokinase: gkup (130096711).
(3) D-Glucuronate 1-phosphate => UDP-glucuronate. Reaction R01381. No gene is listed for this step.

Further reactions
L-Galactose => L-Galactono-1,4-lactone. L-Galactose + NAD+ <=> L-Galactono-1,4-lactone + NADH + H+ (R07675, EC 1.1.1.122). Catalysed by D-threo-aldose 1-dehydrogenase: hsd17b14 (130078615).
UDP-glucuronate => D-Glucuronate. UDP-glucuronate + H2O <=> UDP + D-Glucuronate (R08615, EC 2.4.1.17). Catalysed by glucuronosyltransferase: 130069104, ugt5g1, 130076541, 130082834, ugt1b1, 130088159, 130088161, 130104456, ugt5a1, 130104460.
D-Glucuronolactone <=> D-Glucarate. D-Glucuronolactone + NAD+ + 2 H2O <=> D-Glucarate + NADH + H+ (R02957, EC 1.2.1.3). Catalysed by aldehyde dehydrogenase (NAD+): 130069090, aldh3a2b (130095460), aldh3a1 (130096687), aldh3a2a (130096688), aldh16a1 (130106259); aldehyde dehydrogenase family 9 member A1: aldh9a1a.1 (130086192), aldh9a1b (130096956); aldehyde dehydrogenase family 7 member A1: aldh7a1 (130099757).
2,5-Dioxopentanoate <=> 2-Oxoglutarate. 2,5-Dioxopentanoate + NADP+ + H2O <=> 2-Oxoglutarate + NADPH + H+ (R00264, EC 1.2.1.3). Catalysed by aldehyde dehydrogenase (NAD+): 130069090, aldh3a2b, aldh3a1, aldh3a2a, aldh16a1.

The pathway described above: Ascorbate and aldarate metabolism - Rhinichthys klamathensis goyatoka (western speckled dace)
KEGG pathway rkg00053
Class: Metabolism > Carbohydrate metabolism
